superpathway of fatty acid biosynthesis initiation (E. coli) in Penicillium nalgiovense
Subsystem of Pnalgiovense (Penicillium-GEMs), a genome-scale metabolic model of Penicillium nalgiovense. It holds 3 reactions and 8 genes.
The model file names no subsystems; reactions are grouped by the subsystem or pathway that their identifiers have in BiGG, VMH, KEGG or MetaCyc, so a group may be only a fragment of its pathway.

1. no name ENZRXN66-19594
   acetyl-CoA + a carboxylated-biotinylated [BCCP dimer] + ATP + H2O → a biotinylated [BCCP dimer] + malonyl-CoA + ADP + phosphate + H+  (CCO-CYTOSOL)
   Genes: PENSP3T00000009108

2. no name ENZRXN3O-3
   acetyl-CoA + a holo-[acyl-carrier protein] → CoA + an acetyl-[acp]  (CCO-CYTOSOL)
   Genes: PENSP3T00000000956 or PENSP3T00000001418 or PENSP3T00000004136

3. no name ENZRXN3O-930
   an acetyl-[acp] + a malonyl-[acp] + H+ → a holo-[acyl-carrier protein] + CO2 + an acetoacetyl-[acp]  (CCO-CYTOSOL)
   Genes: PENSP3T00000005876 or PENSP3T00000011378 or PENSP3T00000011789 or PENSP3T00000005752

Genes: PENSP3T00000000956, PENSP3T00000001418, PENSP3T00000004136, PENSP3T00000005876, PENSP3T00000011378, PENSP3T00000011789, PENSP3T00000005752, PENSP3T00000009108